Aromatic Acid Breakdown in Elioraea tepidiphila DSM 17972
Subsystem of EMBL GEMs Elioraea tepidiphila DSM 17972, a genome-scale metabolic model of Elioraea tepidiphila DSM 17972. It holds 3 reactions and 3 genes.
The model file names no subsystems; reactions are grouped by the subsystem or pathway that their identifiers have in BiGG, VMH, KEGG or MetaCyc, so a group may be only a fragment of its pathway.

reaction | equation | compartment | EC | gene rule | PMID
3HOXPACt2pp: HPA permease | H+ [periplasm] + 3 Hydroxyphenylacetic acid [periplasm] => H+ [cytosol] + 3 Hydroxyphenylacetic acid [cytosol] | several | - | WP_051089398.1 | -
3HPAOX: HPA monooxygenase | H+ + NADH + O2 + 3 Hydroxyphenylacetic acid => H2O + NAD+ + 3-4-Dihydroxyphenylacetate | cytosol | 1.14.14.9 | - | -
PACt1: Phenylacetic acid transport via outer membrane porin | Phenylacetic acid [extracellular space] <=> Phenylacetic acid [periplasm] | several | - | WP_019014196.1 or WP_019015829.1 | -

Genes: WP_051089398.1, WP_019014196.1, WP_019015829.1